Organism: Eucalyptus grandis
Source: EgrandisCyc enzyme list, placed on PMN pathways by enzyme name (computationally predicted pathway/genome database)

Steps:
1. UDP-α-D-glucose + cellulose => cellulose + UDP (EC 2.4.1.12)
   enzyme: cellulose synthase, encoded by Eucgr.H00186, Eucgr.G03380, Eucgr.H00185, Eucgr.H00188, Eucgr.H05074, Eucgr.H00646, Eucgr.H02200, Eucgr.L02402, Eucgr.A01324, Eucgr.A02372, Eucgr.L03024, Eucgr.L01388, Eucgr.L01389, Eucgr.L01391, Eucgr.L01392, Eucgr.D01765, Eucgr.D01768, Eucgr.E03849, Eucgr.E00819, Eucgr.D01766, Eucgr.E00821, Eucgr.D00476, Eucgr.F04216, Eucgr.F04212, Eucgr.F03635, Eucgr.H00939, Eucgr.F03681, Eucgr.B01562, Eucgr.B03971, Eucgr.B01532, Eucgr.E03851, Eucgr.I00286, Eucgr.E03846, Eucgr.E00820, Eucgr.E03847, Eucgr.J01278, Eucgr.J01639, Eucgr.C01147, Eucgr.C02801, Eucgr.C00246, Eucgr.C01769, Eucgr.L03518, Eucgr.K00781, Eucgr.K00778, Eucgr.H00187, Eucgr.K00782, Eucgr.H00189, Eucgr.K00779

Genes (48): Eucgr.H00186, Eucgr.G03380, Eucgr.H00185, Eucgr.H00188, Eucgr.H05074, Eucgr.H00646, Eucgr.H02200, Eucgr.L02402, Eucgr.A01324, Eucgr.A02372, Eucgr.L03024, Eucgr.L01388, Eucgr.L01389, Eucgr.L01391, Eucgr.L01392, Eucgr.D01765, Eucgr.D01768, Eucgr.E03849, Eucgr.E00819, Eucgr.D01766, Eucgr.E00821, Eucgr.D00476, Eucgr.F04216, Eucgr.F04212, Eucgr.F03635, Eucgr.H00939, Eucgr.F03681, Eucgr.B01562, Eucgr.B03971, Eucgr.B01532, Eucgr.E03851, Eucgr.I00286, Eucgr.E03846, Eucgr.E00820, Eucgr.E03847, Eucgr.J01278, Eucgr.J01639, Eucgr.C01147, Eucgr.C02801, Eucgr.C00246, Eucgr.C01769, Eucgr.L03518, Eucgr.K00781, Eucgr.K00778, Eucgr.H00187, Eucgr.K00782, Eucgr.H00189, Eucgr.K00779

The pathway described above is: cellulose biosynthesis

Identifier: PWY-1001
Pathway class: Primary Cell Wall; Polysaccharide Biosynthesis; Secondary Cell Wall
Evidence in the reference record: experimental

Summary (from the reference record of this pathway):
Cellulose is present universally in the cell walls of plants. It accounts for about 20% (by weight) of the primary cell walls and about 50% of the secondary cell walls. The primary structure of cellulose is a linear array of D-glucose joined by beta (1,4) glycosyl linkage. The biosynthesis of cellulose is catalyzed by the cellulose synthase enzyme complex which is visualized as rosettes located in the plasma membrane. It is proposed that each rosette is composed of six subunits, and each rosette subunit in turn is composed of 6 cellulose synthases. Each individual cellulose synthase catalyzes the formation of one glucan chain which then associates with neighbor chains of the same rosette to form cellulose microfibrils [PMID 12514238]. In Arabidopsis, at least six cellulose synthase genes were shown to be required in cellulose synthesis. CesA1, CesA3, and CesA6 are involved in cellulose biosynthesis in the primary walls. CesA4, CesA7, and CesA8 are involved in cellulose synthesis in the secondary walls. Mutant and mutant complementation analysis indicate that these isoforms of cellulose synthase are not functionally redundant. UDP-glucose channeled from sucrose degradation is the substrate for cellulose synthesis. It was hypothesized that cellulose synthesis needs a primer. Recent work in cotton has shown that sitosterol-beta-glucose can serve as a primer. UDP-glucose can be used to form sterol cellodextrins from sitosterol-beta-glucose, presumably catalyzed by a cellulose synthase [PMID 11778054]. In addition to cellulose synthase, endo-1,4-beta-glucanase is also required in cellulose biosynthesis. It is possibly involved in trimming off defective glucans from the growing microfibrils, or cleaving off the sitosterol-beta-glucose primer from the growing glucan chains [PMID 11351091].
